A KEGG organism pathway
Organism: Streptomyces cyanogenus (Prokaryotes > Bacteria > Actinomycetota > Streptomyces)
The steps and any description are KEGG's general ones. This genome's genes are matched to them by orthology.

[Genes]
* hrdA (S1361_13540): RNA polymerase principal sigma factor HrdA [K03086]
* hrdB2 (S1361_28875): RNA polymerase principal sigma factor HrdB [K03086]
* sigD5 (S1361_27945): RNA polymerase sigma-D factor [K02405]

Name of this pathway: Flagellar assembly - Streptomyces cyanogenus
KEGG pathway scyg02040
Class: Cellular Processes > Cell motility
